L-proline biosynthesis in Pseudaquabacterium pictum

Class: Amino-acid biosynthesis. Proteins placed by automatic annotation (unreviewed entries).

Sub-pathway: L-glutamate 5-semialdehyde from L-glutamate
Step 1 of 2: glutamate 5-kinase (EC 2.7.2.11). Genes: proB (AQPW35_32480, A0A480AVM6)
  L-glutamate + ATP = L-glutamyl 5-phosphate + ADP [RHEA:14877]
Step 2 of 2: glutamate-5-semialdehyde dehydrogenase (EC 1.2.1.41). Genes: proA (AQPW35_53460, A0A480B2Y9)
  L-glutamate 5-semialdehyde + phosphate + NADP(+) = L-glutamyl 5-phosphate + NADPH + H(+) [RHEA:19541]

Sub-pathway: L-proline from L-glutamate 5-semialdehyde
Step 1 of 1: pyrroline-5-carboxylate reductase (EC 1.5.1.2). Genes: proC (AQPW35_39190, A0A480B198)
  L-proline + NADP(+) = (S)-1-pyrroline-5-carboxylate + NADPH + 2 H(+) [RHEA:14109]
  L-proline + NAD(+) = (S)-1-pyrroline-5-carboxylate + NADH + 2 H(+) [RHEA:14105]
